Phytohormone action > auxin > transport > polar auxin transport > regulatory kinase (PINOID)
Acer truncatum, MapMan bin assignment (PLAZA 5.0)

Identifier: 11.2.4.1.2
Parent bin: Phytohormone action > auxin > transport > polar auxin transport

Genes assigned to this bin (3):
- Atru.chr10.1016
- Atru.chr10.1025
- Atru.chr7.1187
